Ubiquinone biosynthesis in Desulfoscipio gibsoniae DSM 7213

Genome GCF_000233715.2 (Clostridia); 5 of 9 orthologous groups present.

- UbiA, 4-hydroxybenzoate polyprenyltransferase (COG0382; EC 2.5.1.39): DESGI_RS10085 (WP_006521978.1, 292 aa)
  an all-trans-polyprenyl diphosphate + 4-hydroxybenzoate = a 4-hydroxy-3-(all-trans-polyprenyl)benzoate + diphosphate
- UbiD, 3-polyprenyl-4-hydroxybenzoate decarboxylase catalytic subunit (COG0043; EC 4.1.1.98): DESGI_RS10090 (WP_006521979.1, 482 aa), DESGI_RS11460 (WP_006523061.1, 469 aa), DESGI_RS18895 (WP_006523835.1, 495 aa)
  a 4-hydroxy-3-(all-trans-polyprenyl)benzoate + H(+) = a 2-(all-trans-polyprenyl)phenol + CO2
- UbiX, 3-polyprenyl-4-hydroxybenzoate decarboxylase partner subunit (COG0163; EC 2.5.1.129): DESGI_RS11445 (WP_006523058.1, 185 aa), DESGI_RS18890 (WP_041284993.1, 191 aa)
  dimethylallyl phosphate + FMNH2 = prenylated FMNH2 + phosphate
- AarF, Probable protein kinase of UbiI (COG0661): DESGI_RS02930 (WP_006523993.1, 562 aa), DESGI_RS11970 (WP_006521644.1, 554 aa)
- UbiG, 2-polyprenyl-6-hydroxyphenol methylase (COG2227; EC 2.1.1.222): DESGI_RS00960 (WP_041285088.1, 313 aa), DESGI_RS01270 (WP_006522961.1, 313 aa), DESGI_RS09335 (WP_006522589.1, 249 aa), DESGI_RS09565 (WP_006524548.1, 247 aa), DESGI_RS14140 (WP_006520789.1, 200 aa)
  a 3-(all-trans-polyprenyl)benzene-1,2-diol + S-adenosyl-L-methionine = a 2-methoxy-6-(all-trans-polyprenyl)phenol + S-adenosyl-L-homocysteine + H(+)
Not found in this genome: UbiC (COG3161), UbiH (COG0654), COQ7 (COG2941), COQ4 (COG5031)
